Organism: Alteromonas marina. Proteins placed by automatic annotation (unreviewed entries).

Member: chorismate lyase (EC 4.1.3.40). Genes: ubiC (RJ41_14870, A0A0B3XLQ9)
  chorismate = 4-hydroxybenzoate + pyruvate [RHEA:16505]
Member: 4-hydroxybenzoate polyprenyltransferase (EC 2.5.1.39). Genes: ubiA (RJ41_14865, A0A0B3XZB5)
  all-trans-octaprenyl diphosphate + 4-hydroxybenzoate = 4-hydroxy-3-(all-trans-octaprenyl)benzoate + diphosphate [RHEA:27782]
Member: 2-methoxy-6-polyprenyl-1,4-benzoquinol methylase (EC 2.1.1.201); demethylmenaquinone methyltransferase (EC 2.1.1.163). Genes: ubiE (RJ41_05275, A0A0B3Z9G3)
  a 2-methoxy-6-(all-trans-polyprenyl)benzene-1,4-diol + S-adenosyl-L-methionine = a 5-methoxy-2-methyl-3-(all-trans-polyprenyl)benzene-1,4-diol + S-adenosyl-L-homocysteine + H(+) [RHEA:28286]
  a 2-demethylmenaquinol + S-adenosyl-L-methionine = a menaquinol + S-adenosyl-L-homocysteine + H(+) [RHEA:42640]
Member: 4-hydroxy-3-polyprenylbenzoate decarboxylase (EC 4.1.1.98). Genes: ubiD (RJ41_05210, A0A0B3Z9F6)
  a 4-hydroxy-3-(all-trans-polyprenyl)benzoate + H(+) = a 2-(all-trans-polyprenyl)phenol + CO2 [RHEA:41680]
Member: 3-demethylubiquinol 3-O-methyltransferase (EC 2.1.1.64); 2-polyprenyl-6-hydroxyphenol methylase (EC 2.1.1.222). Genes: ubiG (RJ41_13795, A0A0B3XRR9), ubiG (RJ41_11625, A0A0B3Z3D5)
  a 3-demethylubiquinol + S-adenosyl-L-methionine = a ubiquinol + S-adenosyl-L-homocysteine + H(+) [RHEA:44380]
  a 3-(all-trans-polyprenyl)benzene-1,2-diol + S-adenosyl-L-methionine = a 2-methoxy-6-(all-trans-polyprenyl)phenol + S-adenosyl-L-homocysteine + H(+) [RHEA:31411]
Other members. Genes: RJ41_06705 (A0A0B3XX59), ubiK (RJ41_14860, A0A0B3Y125), ubiF (RJ41_00530, A0A0B3Y6P9), ubiB (RJ41_05265, A0A0B3YBC9), RJ41_06700 (A0A0B3Z777), ubiJ (RJ41_05270, A0A0B3Z971)

Pathway: ubiquinone biosynthesis (cofactor biosynthesis) in Alteromonas marina.
